Acetyl-CoA biosynthesis in Pseudonocardia kunmingensis

Class: Metabolic intermediate biosynthesis. Proteins placed by automatic annotation (unreviewed entries).

Sub-pathway: acetyl-CoA from acetate
Step 1 of 2: acetate kinase (EC 2.7.2.1). Genes: ackA (FB558_7671, A0A543D0Y7)
  acetate + ATP = acetyl phosphate + ADP [RHEA:11352]
